Malonyl-CoA biosynthesis in Ideonella livida

Class: Lipid metabolism. Proteins placed by automatic annotation (unreviewed entries).

Sub-pathway: malonyl-CoA from acetyl-CoA
Step 1 of 1: biotin carboxylase (EC 6.3.4.14). Genes: accC (G3A44_18980, A0A7C9TLC4)
  N(6)-biotinyl-L-lysyl-[protein] + hydrogencarbonate + ATP = N(6)-carboxybiotinyl-L-lysyl-[protein] + ADP + phosphate + H(+) [RHEA:13501]
Step 1 of 1: acetyl-CoA carboxytransferase (EC 2.1.3.15). Genes: accA (G3A44_05420, A0A7C9PFL5), accD (G3A44_13160, A0A7C9TJN1)
  N(6)-carboxybiotinyl-L-lysyl-[protein] + acetyl-CoA = N(6)-biotinyl-L-lysyl-[protein] + malonyl-CoA [RHEA:54728]
